L-lysine biosynthesis via DAP pathway in Enhydrobacter aerosaccus

Class: Amino-acid biosynthesis. Proteins placed by automatic annotation (unreviewed entries).

Sub-pathway: (S)-tetrahydrodipicolinate from L-aspartate
Step 1 of 4: aspartate kinase (EC 2.7.2.4). Genes: SAMN02745126_05632 (A0A1T4T3L5)
  L-aspartate + ATP = 4-phospho-L-aspartate + ADP [RHEA:23776]
Step 2 of 4: aspartate-semialdehyde dehydrogenase (EC 1.2.1.11). Genes: asd (SAMN02745126_02843, A0A1T4PIG6), asd (SAMN02745126_03509, A0A1T4R2M0)
  L-aspartate 4-semialdehyde + phosphate + NADP(+) = 4-phospho-L-aspartate + NADPH + H(+) [RHEA:24284]
Step 3 of 4: 4-hydroxy-tetrahydrodipicolinate synthase (EC 4.3.3.7). Genes: dapA (SAMN02745126_00676, A0A1T4K3G1), dapA (SAMN02745126_02649, A0A1T4P6N7), dapA (SAMN02745126_05450, A0A1T4T0X9)
  L-aspartate 4-semialdehyde + pyruvate = (2S,4S)-4-hydroxy-2,3,4,5-tetrahydrodipicolinate + H2O + H(+) [RHEA:34171]
Step 4 of 4: 4-hydroxy-tetrahydrodipicolinate reductase (EC 1.17.1.8). Genes: dapB (SAMN02745126_03260, A0A1T4QJ27)
  (S)-2,3,4,5-tetrahydrodipicolinate + NADP(+) + H2O = (2S,4S)-4-hydroxy-2,3,4,5-tetrahydrodipicolinate + NADPH + H(+) [RHEA:35331]
  (S)-2,3,4,5-tetrahydrodipicolinate + NAD(+) + H2O = (2S,4S)-4-hydroxy-2,3,4,5-tetrahydrodipicolinate + NADH + H(+) [RHEA:35323]

Sub-pathway: LL-2,6-diaminopimelate from (S)-tetrahydrodipicolinate (succinylase route)
Step 1 of 3: 2,3,4,5-tetrahydropyridine-2,6-dicarboxylate N-succinyltransferase (EC 2.3.1.117). Genes: dapD (SAMN02745126_01929, A0A1T4MR18), dapD (SAMN02745126_03270, A0A1T4QL21)
  (S)-2,3,4,5-tetrahydrodipicolinate + succinyl-CoA + H2O = (S)-2-succinylamino-6-oxoheptanedioate + CoA [RHEA:17325]
Step 3 of 3: succinyl-diaminopimelate desuccinylase (EC 3.5.1.18). Genes: dapE (SAMN02745126_02357, A0A1T4NMZ0), SAMN02745126_06293 (A0A1T4THQ9)
  N-succinyl-(2S,6S)-2,6-diaminopimelate + H2O = (2S,6S)-2,6-diaminopimelate + succinate [RHEA:22608]

Sub-pathway: DL-2,6-diaminopimelate from LL-2,6-diaminopimelate
Step 1 of 1: diaminopimelate epimerase (EC 5.1.1.7). Genes: dapF (SAMN02745126_04668, A0A1T4SH83)
  (2S,6S)-2,6-diaminopimelate = meso-2,6-diaminopimelate [RHEA:15393]

Sub-pathway: L-lysine from DL-2,6-diaminopimelate
Step 1 of 1: diaminopimelate decarboxylase (EC 4.1.1.20). Genes: lysA (SAMN02745126_00548, A0A1T4JWX3)
  meso-2,6-diaminopimelate + H(+) = L-lysine + CO2 [RHEA:15101]
